Protoheme biosynthesis in Pseudonocardia endophytica

Class: Porphyrin-containing compound metabolism. Proteins placed by automatic annotation (unreviewed entries).

Member: coproporphyrinogen III oxidase (coproporphyrin-forming) (EC 1.3.3.15). Genes: EV378_0732 (A0A4R1HQT8)
  coproporphyrinogen III + 3 O2 = coproporphyrin III + 3 H2O2 [RHEA:43436]
Member: coproporphyrin ferrochelatase (EC 4.99.1.9). Genes: cpfC (EV378_0096, A0A4R1HP68)
  Fe-coproporphyrin III + 2 H(+) = coproporphyrin III + Fe(2+) [RHEA:49572]
